Organism: Caproicibacterium amylolyticum. Proteins placed by automatic annotation (unreviewed entries).

Sub-pathway: iminoaspartate from L-aspartate (oxidase route)
Step 1 of 1: L-aspartate oxidase (EC 1.4.3.16). Genes: H6X83_02900 (A0A7G9WIV1)
  L-aspartate + O2 = iminosuccinate + H2O2 [RHEA:25876]

Sub-pathway: nicotinate D-ribonucleotide from nicotinate
Step 1 of 1: nicotinate phosphoribosyltransferase (EC 6.3.4.21). Genes: H6X83_11245 (A0A7G9WFP1)
  5-phospho-alpha-D-ribose 1-diphosphate + nicotinate + ATP + H2O = nicotinate beta-D-ribonucleotide + ADP + phosphate + diphosphate [RHEA:36163]

Sub-pathway: quinolinate from iminoaspartate
Step 1 of 1: quinolinate synthase (EC 2.5.1.72). Genes: nadA (H6X83_02895, A0A7G9WIV0)
  iminosuccinate + dihydroxyacetone phosphate = quinolinate + phosphate + 2 H2O + H(+) [RHEA:25888]

Sub-pathway: nicotinate D-ribonucleotide from quinolinate
Step 1 of 1: nicotinate-nucleotide diphosphorylase (carboxylating) (EC 2.4.2.19). Genes: nadC (H6X83_02905, A0A7G9WIV2)
  nicotinate beta-D-ribonucleotide + CO2 + diphosphate = quinolinate + 5-phospho-alpha-D-ribose 1-diphosphate + 2 H(+) [RHEA:12733]

Sub-pathway: deamido-NAD(+) from nicotinate D-ribonucleotide
Step 1 of 1: nicotinate-nucleotide adenylyltransferase (EC 2.7.7.18). Genes: nadD (H6X83_07295, A0A7G9WDM3)
  nicotinate beta-D-ribonucleotide + ATP + H(+) = deamido-NAD(+) + diphosphate [RHEA:22860]

Sub-pathway: NAD(+) from deamido-NAD(+) (L-Gln route)
Step 1 of 1: NAD(+) synthase (glutamine-hydrolyzing) (EC 6.3.5.1). Genes: nadE (H6X83_00765, A0A7G9WHS1)
  deamido-NAD(+) + L-glutamine + ATP + H2O = L-glutamate + AMP + diphosphate + NAD(+) + H(+) [RHEA:24384]

Pathway: NAD(+) biosynthesis (cofactor biosynthesis) in Caproicibacterium amylolyticum.
